# alpha-Linolenic acid metabolism - Ostrinia nubilalis (European corn borer)
KEGG pathway onu00592
Organism: Ostrinia nubilalis (European corn borer) (Eukaryotes > Animals > Insects > Lepidoptera)
Genes are placed on KEGG's reference pathway by orthology. The organism may not use every step.
Class: Metabolism > Lipid metabolism

## Reactions
OPC8-CoA => trans-2-Enoyl-OPC8-CoA. OPC8-CoA + FAD <=> trans-2-Enoyl-OPC8-CoA + FADH2 (R07888, EC 1.3.3.6). Catalysed by acyl-CoA oxidase: Acox3 (135072057), 135072062, 135081736, 135082408, 135082506, 135082615, 135083197, 135084365.
OPC6-CoA => trans-2-Enoyl-OPC6-CoA. OPC6-CoA + FAD <=> trans-2-Enoyl-OPC6-CoA + FADH2 (R07892, EC 1.3.3.6). Catalysed by acyl-CoA oxidase: Acox3, 135072062, 135081736, 135082408, 135082506, 135082615, 135083197, 135084365.
OPC4-CoA => trans-2-Enoyl-OPC4-CoA. OPC4-CoA + FAD <=> trans-2-Enoyl-OPC4-CoA + FADH2 (R07896, EC 1.3.3.6). Catalysed by acyl-CoA oxidase: Acox3, 135072062, 135081736, 135082408, 135082506, 135082615, 135083197, 135084365.
Phosphatidylcholine => (9Z,12Z,15Z)-Octadecatrienoic acid. Phosphatidylcholine + H2O <=> 1-Acyl-sn-glycero-3-phosphocholine + (9Z,12Z,15Z)-Octadecatrienoic acid (R07859, EC 3.1.1.4). Catalysed by secretory phospholipase A2: 135076578, GXIVsPLA2 (135078855), 135082185, 135086062; phospholipase B1, membrane-associated: 135074103; calcium-independent phospholipase A2: iPLA2-VIA (135077681).
